Organism: Mus musculus (translated from human by orthology)
Evidence: text mining, prediction, high-throughput screens or automatic expansion of pathway diagrams; not curated as such by hand

Text-mined or predicted regulation:
1. Hmga2 (High mobility group protein HMGI-C) regulates transcription of [this gene product] [PAZAR, DoRothEA confidence D; PMID 10082546, 9199299]
2. Irf9 induces transcription of [this gene product] [ExTRI; PMID 20038197, 7843405]
3. Lrrfip1 (Leucine-rich repeat flightless-interacting protein 1) induces transcription of [this gene product] [ExTRI, GEREDB; PMID 20453844, 23557936]
4. Tp53 (Cellular tumor antigen p53) induces transcription of [this gene product] [ExTRI; PMID 17564708, 24180280]
5. Aire (Autoimmune regulator) induces transcription of [this gene product] [GEREDB; PMID 11274163]
6. Dlx4 (Homeobox protein DLX-4) induces transcription of [this gene product] [ExTRI; PMID 8660964]
7. Ezh2 (Histone-lysine N-methyltransferase EZH2) induces transcription of [this gene product] [ExTRI; PMID 23918984]
8. Hoxb2 (Homeobox protein Hox-B2) induces transcription of [this gene product] [ExTRI; PMID 16954376]
9. Mbd2 (Methyl-CpG-binding domain protein 2) induces transcription of [this gene product] [ExTRI; PMID 24656046]
10. Myc (Myc proto-oncogene protein) induces transcription of [this gene product] [ExTRI; PMID 3856253]
11. Nr1i2 (Nuclear receptor subfamily 1 group I member 2) induces transcription of [this gene product] [ExTRI; PMID 12529558]
12. Prdm10 induces transcription of [this gene product] [ExTRI; PMID 20200155]
13. Rax (Retinal homeobox protein Rx) induces transcription of [this gene product] [ExTRI; PMID 23911869]
14. Yy2 (Transcription factor YY2) induces transcription of [this gene product] [TFactS, DoRothEA confidence D; PMID 16260628]
15. Zfp362 induces transcription of [this gene product] [ExTRI; PMID 3856253]
16. Zgpat (Zinc finger CCCH-type with G patch domain-containing protein) induces transcription of [this gene product] [ExTRI; PMID 17652396]
17. Transcription factors without a cited paper, each regulates transcription of [this gene product]: Ctcf, Foxa1 [PAZAR, DoRothEA confidence D]; Pgr [RegNetwork, TRED, DoRothEA confidence D]

Target: Ifnb1
Identifier: P01575
Protein name: Interferon beta